Lysine biosynthesis - Janthinobacterium aestuarii
KEGG pathway jae00300
Organism: Janthinobacterium aestuarii (Prokaryotes > Bacteria > Betaproteobacteria > Janthinobacterium)
Projected from a reference pathway through KEGG orthologs, so not all of it need apply to this organism.
Only part of this genome's gene assignments is listed here.
Class: Metabolism > Amino acid metabolism

## Lysine biosynthesis, succinyl-DAP pathway, aspartate => lysine (module M00016, complete in this genome)
1. L-Aspartate => 4-Phospho-L-aspartate. Reaction R00480.
2. 4-Phospho-L-aspartate => L-Aspartate 4-semialdehyde. L-Aspartate 4-semialdehyde + Orthophosphate + NADP+ <=> 4-Phospho-L-aspartate + NADPH + H+ (R02291, EC 1.2.1.11). Catalysed by aspartate-semialdehyde dehydrogenase: asd (OPV09_22550).
3. L-Aspartate 4-semialdehyde => (2S,4S)-4-Hydroxy-2,3,4,5-tetrahydrodipicolinate. L-Aspartate 4-semialdehyde + Pyruvate <=> (2S,4S)-4-Hydroxy-2,3,4,5-tetrahydrodipicolinate + H2O (R10147, EC 4.3.3.7). Catalysed by 4-hydroxy-tetrahydrodipicolinate synthase: dapA (OPV09_22865), dapA (OPV09_26045).
4. (2S,4S)-4-Hydroxy-2,3,4,5-tetrahydrodipicolinate => 2,3,4,5-Tetrahydrodipicolinate. 2,3,4,5-Tetrahydrodipicolinate + NAD+ + H2O <=> (2S,4S)-4-Hydroxy-2,3,4,5-tetrahydrodipicolinate + NADH + H+ (R04198, EC 1.17.1.8). Catalysed by 4-hydroxy-tetrahydrodipicolinate reductase: dapB (OPV09_27605). Alternatively: 2,3,4,5-Tetrahydrodipicolinate + NADP+ + H2O <=> (2S,4S)-4-Hydroxy-2,3,4,5-tetrahydrodipicolinate + NADPH + H+ (R04199, EC 1.17.1.8). Catalysed by 4-hydroxy-tetrahydrodipicolinate reductase: dapB.
5. 2,3,4,5-Tetrahydrodipicolinate => N-Succinyl-2-L-amino-6-oxoheptanedioate. Succinyl-CoA + 2,3,4,5-Tetrahydrodipicolinate + H2O <=> CoA + N-Succinyl-2-L-amino-6-oxoheptanedioate (R04365, EC 2.3.1.117). Catalysed by 2,3,4,5-tetrahydropyridine-2,6-dicarboxylate N-succinyltransferase: dapD (OPV09_20680).
6. N-Succinyl-2-L-amino-6-oxoheptanedioate <=> N-Succinyl-LL-2,6-diaminoheptanedioate. Reaction R04475.
7. N-Succinyl-LL-2,6-diaminoheptanedioate => LL-2,6-Diaminoheptanedioate. N-Succinyl-LL-2,6-diaminoheptanedioate + H2O <=> Succinate + LL-2,6-Diaminoheptanedioate (R02734, EC 3.5.1.18). Catalysed by succinyl-diaminopimelate desuccinylase: dapE (OPV09_20700).
8. LL-2,6-Diaminoheptanedioate <=> meso-2,6-Diaminoheptanedioate (R02735, EC 5.1.1.7). Catalysed by diaminopimelate epimerase: dapF (OPV09_02975).
9. meso-2,6-Diaminoheptanedioate => L-Lysine. Reaction R00451.

## Further reactions
UDP-N-acetylmuramoyl-L-alanyl-gamma-D-glutamyl-meso-2,6-diaminopimelate => UDP-N-acetylmuramoyl-L-alanyl-D-glutamyl-6-carboxy-L-lysyl-D-alanyl-D-alanine. ATP + UDP-N-acetylmuramoyl-L-alanyl-gamma-D-glutamyl-meso-2,6-diaminopimelate + D-Alanyl-D-alanine <=> ADP + Orthophosphate + UDP-N-acetylmuramoyl-L-alanyl-D-glutamyl-6-carboxy-L-lysyl-D-alanyl-D-alanine (R04617, EC 6.3.2.10). Catalysed by UDP-N-acetylmuramoyl-tripeptide--D-alanyl-D-alanine ligase: murF (OPV09_05930).

## Modules complete in this genome
Lysine biosynthesis, succinyl-DAP pathway, aspartate => lysine (M00016)
